Pyridoxal phosphate biosynthesis in Alicycliphilus denitrificans K601

Genome GCF_000204645.1 (Betaproteobacteria); 5 of 8 orthologous groups present.

- PdxB, 4-phosphoerythronate dehydrogenase (COG1052; EC 1.1.1.290): ALIDE2_RS09920 (WP_009238667.1, 336 aa), ALIDE2_RS12810 (WP_013722225.1, 320 aa), ALIDE2_RS13530 (WP_011805854.1, 339 aa), ALIDE2_RS14345 (WP_013722401.1, 330 aa), ALIDE2_RS16230 (WP_013518404.1, 326 aa), ALIDE2_RS17730 (WP_013722784.1, 315 aa)
  4-phospho-D-erythronate + NAD(+) = (R)-3-hydroxy-2-oxo-4-phosphooxybutanoate + NADH + H(+)
- dxs, Deoxyxylulose-5-phosphate synthase (COG1154; EC 2.2.1.7): ALIDE2_RS18690 (WP_013518001.1, 630 aa)
  D-glyceraldehyde 3-phosphate + pyruvate + H(+) = 1-deoxy-D-xylulose 5-phosphate + CO2
- pdxA, 4-hydroxy-L-threonine phosphate dehydrogenase PdxA (COG1995; EC 1.1.1.262): ALIDE2_RS04265 (WP_013517792.1, 350 aa)
  4-(phosphooxy)-L-threonine + NAD(+) = 3-amino-2-oxopropyl phosphate + CO2 + NADH
- pdxJ, Pyridoxine 5'-phosphate synthase PdxJ (COG0854; EC 2.6.99.2): ALIDE2_RS06370 (WP_013519974.1, 255 aa)
  3-amino-2-oxopropyl phosphate + 1-deoxy-D-xylulose 5-phosphate = pyridoxine 5'-phosphate + phosphate + 2 H2O + H(+)
- pdxH, Pyridoxine/pyridoxamine 5'-phosphate oxidase (COG0259; EC 1.4.3.5): ALIDE2_RS15995 (WP_013722577.1, 217 aa)
  (1) pyridoxamine 5'-phosphate + O2 + H2O = pyridoxal 5'-phosphate + H2O2 + NH4(+). (2) pyridoxine 5'-phosphate + O2 = pyridoxal 5'-phosphate + H2O2
Not found in this genome: pdxK (COG2240), SNZ1 (COG0214), SNZ2 (COG0311)
